Alternate Carbon Metabolism in Rhodoferax antarcticus DSM 24876
Subsystem of EMBL GEMs Rhodoferax antarcticus DSM 24876, a genome-scale metabolic model of Rhodoferax antarcticus DSM 24876. It holds 62 reactions and 59 genes.
The model file names no subsystems; reactions are grouped by the subsystem or pathway that their identifiers have in BiGG, VMH, KEGG or MetaCyc, so a group may be only a fragment of its pathway.

1. Arabinose-5-phosphate isomerase, EC 5.3.1.13
   D-Ribulose 5-phosphate ⇌ D-Arabinose 5-phosphate  (cytosol)
   Genes: WP_075585533.1

2. N-acetylmuramate 6-phosphate hydrolase, EC 4.2.1.126
   N-acetylmuramate 6-phosphate + H2O → N-Acetyl-D-glucosamine 6-phosphate + D-Lactate  (cytosol)

3. N-acetylmannosamine 6-phosphate epimerase, EC 5.1.3.9
   N-Acetyl-D-mannosamine 6-phosphate ⇌ N-Acetyl-D-glucosamine 6-phosphate  (cytosol)

4. Alcohol dehydrogenase (glycerol), EC 1.1.1.72
   D-Glyceraldehyde + H+ + NADH ⇌ Glycerol + NAD+  (cytosol)
   Genes: WP_075585974.1

5. Alcohol dehydrogenase (butanol), EC 1.1.1, 1.1.1.-
   NAD+ + Butanol ⇌ Butanal + H+ + NADH  (cytosol)
   Genes: WP_075585974.1

6. Aldehyde dehydrogenase (propanal, NADP)
   H2O + NADP+ + Propanal → 2 H+ + NADPH + Propionate (n-C3:0)  (cytosol)
   Genes: WP_075584718.1

7. Acetate-CoA ligase (ADP-forming), EC 6.2.1.13
   ATP + CoA + Propionate (n-C3:0) → ADP + Phosphate + Propanoyl-CoA  (cytosol)
   Genes: WP_075586793.1 or WP_075587549.1

8. Pyruvate synthase
   2-Oxobutanoate + CoA + Ferredoxin (oxidized form 4:2) ⇌ CO2 + H+ + Propanoyl-CoA + Ferredoxin (reduced form 4:2)  (cytosol)

9. 4-methyl-2-oxopentaoate dehydrogenase (ferredoxin)
   4-Methyl-2-oxopentanoate + CoA + Ferredoxin (oxidized form 4:2) ⇌ CO2 + H+ + Isovaleryl-CoA + Ferredoxin (reduced form 4:2)  (cytosol)

10. 3-oxoacid CoA-transferase (Succinyl-CoA: 3-methylbutanoate)
   Succinyl-CoA + 3-Methylbutanoic acid ⇌ Succinate + Isovaleryl-CoA  (cytosol)
   Genes: WP_075587135.1

11. Propanoyl-CoA: succinate CoA-transferase, EC 2.8.3.1
   Propanoyl-CoA + Succinate → Propionate (n-C3:0) + Succinyl-CoA  (cytosol)
   Genes: WP_075587217.1

12. Propionate kinase, EC 2.7.2.15
   ADP + Propanoyl phosphate ⇌ ATP + Propionate (n-C3:0)  (cytosol)
   Genes: WP_075586581.1

13. Methylmalonyl-CoA mutase
   Succinyl-CoA → (S)-Methylmalonyl-CoA  (cytosol)
   Genes: WP_075587083.1

14. Methylmalonyl-CoA epimerase, EC 5.1.99.1
   (R)-Methylmalonyl-CoA ⇌ (S)-Methylmalonyl-CoA  (cytosol)
   Genes: WP_075587086.1

15. Methylmalonyl-CoA mutase, EC 5.4.99.2
   Succinyl-CoA → (R)-Methylmalonyl-CoA  (cytosol)
   Genes: WP_075587083.1

16. Phosphate acetyltransferase, EC 2.3.1.8
   Phosphate + Propanoyl-CoA → CoA + Propanoyl phosphate  (cytosol)
   Genes: WP_075588130.1

17. N-acetyl-D-mannosamine kinase, EC 2.7.1.60
   N-Acetyl-D-mannosamine + ATP → N-Acetyl-D-mannosamine 6-phosphate + ADP + H+  (cytosol)
   Genes: WP_075585277.1 or WP_083633854.1

18. L-fucose isomerase, EC 5.3.1.3
   D Arabinose ⇌ D-Ribulose  (cytosol)
   Genes: WP_076072203.1

19. 3,5-cyclic-nucleotide phosphodiesterase
   H2O + Cyclic diguanosine monophosphate → H+ + 5-Phosphoguanylyl(3->5)guanosine  (cytosol)
   Genes: WP_075585315.1 or WP_075586174.1 or WP_075586587.1 or WP_075586731.1 or WP_075586838.1 or WP_075586900.1 or WP_083634016.1 or WP_083634022.1

20. Deoxyribokinase, EC 2.7.1.15
   ATP + Deoxyribose → 2-Deoxy-D-ribose 5-phosphate + ADP + H+  (cytosol)
   Genes: WP_075587616.1

21. Deoxyribose-phosphate aldolase, EC 4.1.2.4
   2-Deoxy-D-ribose 5-phosphate → Acetaldehyde + Glyceraldehyde 3-phosphate  (cytosol)
   Genes: WP_075585910.1

22. Aldehyde dehydrogenase (acetaldehyde, NAD), EC 1.2.1.5
   Acetaldehyde + H2O + NAD+ → Acetate + 2 H+ + NADH  (cytosol)
   Genes: WP_075584718.1 or WP_075585398.1 or WP_075587394.1

23. Aldehyde dehydrogenase (acetaldehyde, NADP), EC 1.2.1.5
   Acetaldehyde + H2O + NADP+ → Acetate + 2 H+ + NADPH  (cytosol)
   Genes: WP_075584718.1

24. Tagatose-bisphosphate aldolase, EC 4.1.2.40
   D-Tagatose 1,6-biphosphate ⇌ Dihydroxyacetone phosphate + Glyceraldehyde 3-phosphate  (cytosol)

25. Glycerol-3-phosphate dehydrogenase (NADP), EC 1.1.1.94
   Glycerol 3-phosphate + NADP+ ⇌ Dihydroxyacetone phosphate + H+ + NADPH  (cytosol)
   Genes: WP_075588092.1

26. Phosphopentomutase 2 (deoxyribose), EC 5.4.2.7
   2-Deoxy-D-ribose 1-phosphate ⇌ 2-Deoxy-D-ribose 5-phosphate  (cytosol)

27. Formyl-CoA Transferase, EC 2.8.3.16
   Formyl-CoA + Oxalate ⇌ Formate + Oxalyl-CoA  (cytosol)
   Genes: WP_075585259.1 or WP_075585699.1

28. Glycerol-2-phosphate phosphatase, EC 3.1.3.19
   Glycerol 2-phosphate + H2O → Glycerol + Phosphate  (cytosol)
   Genes: WP_075587196.1

29. Galactitol-1-phosphate dehydrogenase, EC 1.1.1.251, 1.1.1.
   Galactitol 1-phosphate + NAD+ ⇌ H+ + NADH + D-Tagatose 6-phosphate  (cytosol)

30. Phosphofructokinase, EC 2.7.1.56
   ATP + D-Tagatose 6-phosphate → ADP + H+ + D-Tagatose 1,6-biphosphate  (cytosol)
   Genes: WP_075585740.1

31. Hydroxypyruvate isomerase, EC 5.3.1.22
   Hydroxypyruvate ⇌ 2-Hydroxy-3-oxopropanoate  (cytosol)
   Genes: WP_075585521.1

32. Tartronate semialdehyde reductase, EC 1.1.1.60
   2-Hydroxy-3-oxopropanoate + H+ + NADH ⇌ (R)-Glycerate + NAD+  (cytosol)
   Genes: WP_075585522.1

33. Hydroxypyruvate reductase (NADH), EC 1.1.1.81
   H+ + Hydroxypyruvate + NADH → (R)-Glycerate + NAD+  (cytosol)
   Genes: WP_075586839.1 or WP_075587664.1

34. Hydroxypyruvate reductase (NADPH), EC 1.1.1.81
   H+ + Hydroxypyruvate + NADPH → (R)-Glycerate + NADP+  (cytosol)
   Genes: WP_075587664.1

35. Lactaldehyde dehydrogenase, EC 1.2.1.22
   H2O + L-Lactaldehyde + NAD+ → 2 H+ + L-Lactate + NADH  (cytosol)
   Genes: WP_075584718.1

36. Lacaldehyde reductase (S-propane-1,2-diol forming), EC 1.1.1.77
   H+ + L-Lactaldehyde + NADH ⇌ (S)-Propane-1,2-diol + NAD+  (cytosol)
   Genes: WP_075585974.1

37. 2-methylcitrate dehydratase, EC 4.2.1.79
   2-Methylcitrate → Cis-2-Methylaconitate + H2O  (cytosol)

38. 2-methylisocitrate dehydratase, EC 4.2.1.99
   Cis-2-Methylaconitate + H2O ⇌ Methylisocitrate  (cytosol)
   Genes: WP_075586514.1 or WP_075587701.1

39. Phenylacetate-CoA ligase, EC 6.2.1.30
   ATP + CoA + Phenylacetic acid → AMP + Phenylacetyl-CoA + Diphosphate  (cytosol)
   Genes: WP_075585238.1 or WP_075585923.1

40. Phosphoglycolate phosphatase, EC 3.1.3.18
   2-Phosphoglycolate + H2O → Glycolate + Phosphate  (cytosol)
   Genes: WP_075584777.1 or WP_075584782.1 or WP_075586405.1

41. Glycolate oxidase
   Glycolate + Ubiquinone-8 → Glyoxylate + Ubiquinol-8  (cytosol)
   Genes: (WP_075585485.1 and WP_075586102.1) or (WP_075585485.1 and WP_075586101.1 and WP_075586102.1)

42. Glycolate oxidase
   Glycolate + Menaquinone 8 → Glyoxylate + Menaquinol 8  (cytosol)
   Genes: (WP_075585485.1 and WP_075586102.1) or (WP_075585485.1 and WP_075586101.1 and WP_075586102.1)

43. Glycolate oxidase
   2-Demethylmenaquinone 8 + Glycolate → 2-Demethylmenaquinol 8 + Glyoxylate  (cytosol)
   Genes: (WP_075585485.1 and WP_075586102.1) or (WP_075585485.1 and WP_075586101.1 and WP_075586102.1)

44. Phosphoglucomutase, EC 5.4.2.5
   D-Glucose 1-phosphate ⇌ D-Glucose 6-phosphate  (cytosol)
   Genes: WP_075588025.1

45. Phosphomannomutase, EC 5.4.2.8
   D-Mannose 1-phosphate ⇌ D-Mannose 6-phosphate  (cytosol)
   Genes: WP_075587781.1

46. Mannose-6-phosphate isomerase, EC 5.3.1.8
   D-Mannose 6-phosphate ⇌ D-Fructose 6-phosphate  (cytosol)
   Genes: WP_075586186.1

47. Phosphopentomutase, EC 5.4.2, 5.4.2.2, 5.4.2.7
   Alpha-D-Ribose 1-phosphate ⇌ Alpha-D-Ribose 5-phosphate  (cytosol)
   Genes: WP_075584957.1

48. Ribokinase, EC 2.7.1.15
   ATP + D-Ribose → ADP + H+ + Alpha-D-Ribose 5-phosphate  (cytosol)
   Genes: WP_075587616.1

49. Sucrose hydrolyzing enzyme, EC 3.2.1.48
   H2O + Sucrose → D-Fructose + D-Glucose  (cytosol)

50. Hexokinase (D-fructose:ATP), EC 2.7.1.4
   ATP + D-Fructose → ADP + D-Fructose 6-phosphate + H+  (cytosol)
   Genes: WP_075586724.1 or WP_075587616.1

51. UDPglucose 4-epimerase, EC 5.1.3.2
   UDPglucose ⇌ UDPgalactose  (cytosol)
   Genes: WP_075584913.1 or WP_075585168.1 or WP_075585179.1 or WP_075585185.1

52. Amylomaltase (maltotriose), EC 2.4.1.25
   Maltose + Maltotriose → D-Glucose + Maltotetraose  (cytosol)
   Genes: WP_075584921.1

53. Amylomaltase (maltotetraose), EC 2.4.1.25
   Maltose + Maltotetraose → D-Glucose + Maltopentaose  (cytosol)
   Genes: WP_075584921.1

54. Amylomaltase (maltopentaose), EC 2.4.1.25
   Maltose + Maltopentaose → D-Glucose + Maltohexaose  (cytosol)
   Genes: WP_075584921.1

55. Amylomaltase (maltohexaose), EC 2.4.1.25
   Maltose + Maltohexaose → D-Glucose + Maltoheptaose  (cytosol)
   Genes: WP_075584921.1

56. Maltooligosyltrehalose synthase (maltopentaose)
   Maltopentaose → Maltotriosyltrehalose  (cytosol)

57. Maltooligosyltrehalose trehalohydrolase (maltotriosyltrehalose)
   H2O + Maltotriosyltrehalose → Maltotriose + Trehalose  (cytosol)

58. Maltose trehalose isomerase, EC 5.4.99.16
   Trehalose ⇌ Maltose  (cytosol)
   Genes: WP_075585123.1

59. Gamma-glutamyl-gamma aminobutyric acid dehydrogenase, EC 1.2.1.-
   Gamma-glutamyl-gamma-butyraldehyde + H2O + NADP+ ⇌ Gamma-glutamyl-gamma aminobutyric acid + 2 H+ + NADPH  (cytosol)

60. Gamma-glutamyl-gamma-aminobutyric acid hydrolase, EC 3.5.1.94
   Gamma-glutamyl-gamma aminobutyric acid + H2O → 4-Aminobutanoate + L-Glutamate  (cytosol)
   Genes: WP_075586778.1

61. Gamma glutamyl putrescine synthase, EC 6.3.1.11
   ATP + L-Glutamate + Putrescine → ADP + Gamma-glutamyl-putrescine + H+ + Phosphate  (cytosol)
   Genes: WP_075587390.1

62. Gamma glutamyl putrescine oxidase
   Gamma-glutamyl-putrescine + H2O + O2 → Gamma-glutamyl-gamma-butyraldehyde + Hydrogen peroxide + Ammonium  (cytosol)
   Genes: WP_075587389.1